Pathway: RNA degradation - Candidatus Woesearchaeota archaeon NC_groundwater_85_Ag_S-0.1um_31_13
KEGG pathway war03018
Organism: Candidatus Woesearchaeota archaeon NC_groundwater_85_Ag_S-0.1um_31_13 (Prokaryotes > Archaea > Woesearchaeota > unclassified Woesearchaeota)
Genes are placed on KEGG's reference pathway by orthology. The organism may not use every step.
Only part of this genome's gene assignments is listed here.
Class: Genetic Information Processing > Folding, sorting and degradation

Genes
- HYS32_03735: RNA-binding protein [K03679]
- HYS32_03745: exosome complex protein Rrp42 [K12589]
